Pathway: Sulfur relay system - Theobroma cacao (cacao)
KEGG pathway tcc04122
Organism: Theobroma cacao (cacao) (Eukaryotes > Plants > Eudicots > Mallow family)
Derived from the reference map by orthology, which does not show that the pathway is active here.
Class: Genetic Information Processing > Folding, sorting and degradation

## Interactions and regulation (reference wiring, genes placed by orthology)
Key: -> activation, -| inhibition, => induced expression, =| repressed expression, --- binding, -+- dissociation, ..> indirect effect, -/- lost interaction, ... state change.
NFS1 -> 18594871 [TST]
18594871 [TST] -> CNX5
18591656 [CTU1] -> 18598925 [CTU2]
NFS1 -> CNX5
18614238 [URM1] -> CNX5
18590020 [MOCS2B] --- CNX5; CNX7

## Genes
NFS1 (18611361): cysteine desulfurase, mitochondrial [K04487; EC 2.8.1.7]
18594871: thiosulfate/3-mercaptopyruvate sulfurtransferase 1, mitochondrial [K01011; EC 2.8.1.1, 2.8.1.2]
18614238: ubiquitin-related modifier 1 homolog 2 [K12161]
CNX5 (18593444): adenylyltransferase and sulfurtransferase MOCS3 [K11996; EC 2.7.7.80, 2.8.1.11]
18591656: cytoplasmic tRNA 2-thiolation protein 1 [K14168; EC 2.7.7.-]
18598925: cytoplasmic tRNA 2-thiolation protein 2 [K14169]
CNX7 (18592911): molybdopterin synthase sulfur carrier subunit [K21232]
18590020: molybdopterin synthase catalytic subunit [K03635; EC 2.8.1.12]
CNX2 (18589154): cyclic pyranopterin monophosphate synthase, mitochondrial [K03639; EC 4.1.99.22]
CNX3 (18613968): cyclic pyranopterin monophosphate synthase accessory protein, mitochondrial [K03637; EC 4.6.1.17]
